Organism: Notiomystis cincta. Proteins placed by automatic annotation (unreviewed entries).

Sub-pathway: L-asparagine from L-aspartate (L-Gln route)
Step 1 of 1: asparagine synthase (glutamine-hydrolyzing) (EC 6.3.5.4). Genes: Asns (NOTCIN_R10492, A0A7K6VTH3)
  L-aspartate + L-glutamine + ATP + H2O = L-asparagine + L-glutamate + AMP + diphosphate + H(+) [RHEA:12228]

Pathway: L-asparagine biosynthesis (amino-acid biosynthesis) in Notiomystis cincta.
